Cornified envelope formation - Microlunatus sp. Gsoil 973
KEGG pathway micg04382
Organism: Microlunatus sp. Gsoil 973 (Prokaryotes > Bacteria > Actinomycetota > Microlunatus)
Genes are placed on KEGG's reference pathway by orthology. The organism may not use every step.
Class: Organismal Systems > Development and regeneration

Genes:
- GJV80_09855: aminopeptidase [K01372; EC 3.4.22.40]
- hutH (GJV80_11980): histidine ammonia-lyase [K01745; EC 4.3.1.3]
